One subsystem of Gut microbiome atlas model msp_0786, a genome-scale metabolic model of unclassified Muribaculaceae (metagenomic species pangenome msp_0786): 10 reactions.
The model file names no subsystems; reactions are grouped by the subsystem or pathway that their identifiers have in BiGG, VMH, KEGG or MetaCyc, so a group may be only a fragment of its pathway.

- 3 H2O + GTP => PPi + Formate + H+ + 2,5-Diamino-6-(5'-phosphoribosylamino)-4-pyrimidineone in the cytosol. GTP 7,8-8,9-dihydrolase (pyrophosphate-forming) (EC 3.5.4.25), no gene assigned.
- H2O + H+ + 2,5-Diamino-6-(5'-phosphoribosylamino)-4-pyrimidineone => NH3 + 5-Amino-6--5-phosphoribosylaminouracil in the cytosol. 2,5-Diamino-6-hydroxy-4-(5-phosphoribosylamino)-pyrimidine (EC 3.5.4.26), no gene assigned.
- NADPH + H+ + 5-Amino-6--5-phosphoribosylaminouracil => NADP + 5-Amino-6--5-phosphoribitylaminouracil in the cytosol. 5-amino-6-(5-phosphoribitylamino)uracil:NADP+ 1'-oxidoreductase (EC 1.1.1.193), no gene assigned.
- H2O + 5-Amino-6--5-phosphoribitylaminouracil => Phosphate + H+ + 4--1-D-Ribitylamino-5-aminouracil in the cytosol. pyrimidine phosphatase (EC 3.1.3.-), no gene assigned.
- 4--1-D-Ribitylamino-5-aminouracil + 3-4-dihydroxy-2-butanone4-phosphate <=> 2 H2O + Phosphate + H+ + 6-7-Dimethyl-8--1-D-ribityllumazine in the cytosol. 6,7-Dimethyl-8-(1-D-ribityl)lumazine:6,7-dimethyl-8-(1-D-ribityl) (EC 2.5.1.9), no gene assigned.
- 2 6-7-Dimethyl-8--1-D-ribityllumazine => Riboflavin + 4--1-D-Ribitylamino-5-aminouracil in the cytosol. 6,7-Dimethyl-8-(1-D-ribityl)lumazine:6,7-dimethyl-8-(1-D-ribityl) (EC 2.5.1.9), no gene assigned.
- ATP + Riboflavin => ADP + FMN in the cytosol. ATP:riboflavin 5'-phosphotransferase (EC 2.7.1.26), no gene assigned.
- ATP + FMN => PPi + FAD in the cytosol. ATP:FMN adenylyltransferase (EC 2.7.7.2), no gene assigned.
- H2O + FMN => Phosphate + H+ + Riboflavin in the cytosol. Riboflavin-5-phosphate phosphohydrolase (acid optimum) (EC 3.1.3.2), no gene assigned.
- D-Ribulose5-phosphate => Formate + H+ + 3-4-dihydroxy-2-butanone4-phosphate in the cytosol. 3,4-Dihydroxy-2-butanone 4-phosphate synthase (EC 4.1.99.12), no gene assigned.

Subsystem: Riboflavin metabolism